Rhoj
Organism: Mus musculus (translated from human by orthology)
Identifier: Q9ER71
Protein name: Rho-related GTP-binding protein RhoJ

Regulation collected from pathway and interaction resources:
Pak1 acts on Rhoj [BioGRID, HINT, HPRD, IntAct, PhosphoPoint; PMID 10967094, 33961781, 32814053]
Acvr1 (Activin receptor type-1) acts on Rhoj [HPRD, PhosphoPoint; PMID 15761153]
Bmpr1b (Bone morphogenetic protein receptor type-1B) acts on Rhoj [HPRD, PhosphoPoint; PMID 15761153]
Tgfbr1 (TGF-beta receptor type-1) acts on Rhoj [HPRD, PhosphoPoint; PMID 15761153]
Erg (Transcriptional regulator ERG) induces transcription of Rhoj [ExTRI, NTNU.Curated; PMID 21628409]
Binding partners, no direction known: Pak2 [HINT, HuRI, IntAct; PMID 33961781, 25416956, 32296183]; Pard6b [HINT, HuRI, IntAct; PMID 33961781, 25416956, 32296183]; Was [HINT, HPRD; PMID 10967094, 14521508]; Wasl [HuRI, IntAct; PMID 25416956, 32296183]